A KEGG organism pathway
Organism: Verticillium alfalfae (Eukaryotes > Fungi > Ascomycetes > Sordariomycetes)
Derived from the reference map by orthology, which does not show that the pathway is active here.

[Genes]
- VDBG_05440: 40S ribosomal protein S0 [K02998]
- VDBG_07341: 40S ribosomal protein S2 [K02981]
- VDBG_08717: 40S ribosomal protein S3 [K02985]
- VDBG_00003: 40S ribosomal protein S1 [K02984]
- VDBG_02085: 40S ribosomal protein S4-A [K02987]
- VDBG_05590: 40S ribosomal protein S5-B [K02989]
- VDBG_05257: 40S ribosomal protein S6 [K02991]
- VDBG_02666: 40S ribosomal protein S7 [K02993]
- VDBG_05575: 40S ribosomal protein S8 [K02995]
- VDBG_01982: 40S ribosomal protein S9 [K02997]
- VDBG_03807: 40S ribosomal protein S11 [K02949]
- VDBG_08942: 40S ribosomal protein S12 [K02951]
- VDBG_05900: 40S ribosomal protein S13 [K02953]
- VDBG_06907: 40S ribosomal protein S14 [K02955]
- VDBG_06157: 40S ribosomal protein S15 [K02958]
- VDBG_08943: 40S ribosomal protein S22 [K02957]
- VDBG_06627: 40S ribosomal protein S16 [K02960]
- VDBG_08252: 40S ribosomal protein S17 [K02962]
- VDBG_06698: 40S ribosomal protein S18 [K02964]
- VDBG_00448: 40S ribosomal protein S19 [K02966]
- VDBG_03440: 40S ribosomal protein S20 [K02969]
- VDBG_09952: 40S ribosomal protein S21 [K02971]
- VDBG_03995: 40S ribosomal protein S23 [K02973]
- VDBG_02135: 40S ribosomal protein S24 [K02974]
- VDBG_05591: 40S ribosomal protein S25 [K02975]
- VDBG_05592: 40S ribosomal protein S25 [K02975]
- VDBG_03558: 40S ribosomal protein S26E [K02976]
- VDBG_01819: 40S ribosomal protein S27 [K02978]
- VDBG_03557: ubiquitin-40S ribosomal protein S31 fusion protein [K02977]
- VDBG_00806: 40S ribosomal protein S28 [K02979]
- VDBG_09358: 40S ribosomal protein S28 [K02979]
- VDBG_04228: 40S ribosomal protein S29 [K02980]
- VDBG_01746: 40S ribosomal protein S30 [K02983]
- VDBG_04774: 40S ribosomal protein S30 [K02983]
- VDBG_07046: G-protein beta subunit [K14753]
- VDBG_03092: 37S ribosomal protein MRP4 [K02967]
- VDBG_01125: hypothetical protein [K02986]
- VDBG_05246: 37S ribosomal protein S5 [K02988]
- VDBG_07734: hypothetical protein [K02990]
- VDBG_08130: hypothetical protein [K02992]
- VDBG_03887: mitochondrial 37S ribosomal protein MRPS8 [K02994]
- VDBG_00064: mitochondrial 37S ribosomal protein MRPS9 [K02996]
- VDBG_06954: mitochondrial 37S ribosomal protein RSM10 [K02946]
- VDBG_06305: hypothetical protein [K02948]
- VDBG_03479: putative mitochondrial 37S ribosomal protein MRPS12 [K02950]
- VDBG_04191: putative mitochondrial 37S ribosomal protein SWS2 [K02952]
- VDBG_02323: mitochondrial 37S ribosomal protein MRPS16 [K02959]
- VDBG_09682: hypothetical protein [K02961]
- VDBG_00573: hypothetical protein [K02963]
- VDBG_05447: mitochondrial 37S ribosomal protein RSM19 [K02965]
- VDBG_05817: mitochondrial 37S ribosomal protein RSM25 [K17402]
- VDBG_04695: 37S ribosomal protein S23 [K17408]
- VDBG_05222: mitochondrial 37S ribosomal protein RSM27 [K17411]
- VDBG_04259: 37S ribosomal protein S24 [K17413]
- VDBG_02859: mitochondrial 37S ribosomal protein YmS-T [K27290]
- VDBG_01156: hypothetical protein [K17415]
- VDBG_02888: hypothetical protein [K17417]
- VDBG_05400: 60S ribosomal protein L3 [K02925]
- VDBG_04112: 60S ribosomal protein L4 [K02930]
- VDBG_04277: 60S ribosomal protein L5 [K02932]
- VDBG_04824: 60S ribosomal protein L6 [K02934]
- VDBG_06906: 60S ribosomal protein L7 [K02937]
- VDBG_09313: 60S ribosomal protein L8 [K02936]
- VDBG_06880: 60S ribosomal protein L2 [K02938]
- VDBG_04423: 60S ribosomal protein L9 [K02940]
- VDBG_00290: 60S ribosomal protein L10 [K02866]
- VDBG_06725: 60S ribosomal protein L1 [K02865]
- VDBG_05021: 60S ribosomal protein L11 [K02868]
- VDBG_09323: 60S ribosomal protein L12 [K02870]
- VDBG_09533: 60S ribosomal protein L13 [K02873]
- VDBG_09054: 60S ribosomal protein L16 [K02872]
- VDBG_02053: 60S ribosomal protein L14 [K02875]
- VDBG_07125: 60S ribosomal protein L15 [K02877]
- VDBG_09371: 60S ribosomal protein L17 [K02880]
- VDBG_07042: 60S ribosomal protein L18 [K02883]
- VDBG_03852: 60S ribosomal protein L20 [K02882]
- VDBG_07050: 60S ribosomal protein L19 [K02885]
- VDBG_01983: 60S ribosomal protein L21 [K02889]
- VDBG_00570: 60S ribosomal protein L22 [K02891]
- VDBG_09978: 60S ribosomal protein L23 [K02894]
- VDBG_08644: 60S ribosomal protein L25 [K02893]
- VDBG_02062: 60S ribosomal protein L24 [K02896]
- VDBG_08867: ribosome biogenesis protein RLP24 [K02896]
- VDBG_01574: 60S ribosomal protein L26-1 [K02898]
- VDBG_03007: 60S ribosomal protein L27 [K02901]
- VDBG_09814: 60S ribosomal protein L28 [K02900]
- VDBG_08653: 60S ribosomal protein L28 [K02903]
- VDBG_00291: 60S ribosomal protein L30 [K02908]
- VDBG_03744: 60S ribosomal protein L31 [K02910]
- VDBG_06646: 60S ribosomal protein L32 [K02912]
- VDBG_06610: 60S ribosomal protein L34 [K02915]
- VDBG_04817: 60S ribosomal protein L35 [K02918]
- VDBG_04948: 60S ribosomal protein L33 [K02917]
- VDBG_05969: 60S ribosomal protein L36 [K02920]
- VDBG_02039: 60S ribosomal protein L37 [K02922]
- VDBG_08940: 60S ribosomal protein L43 [K02921]
- VDBG_06728: 60S ribosomal protein L39 [K02924]
- VDBG_00752: ubiquitin-60S ribosomal protein L40 fusion protein [K02927]
- VDBG_00439: 60S ribosomal protein L42 [K02929]
- VDBG_04754: 60S acidic ribosomal protein P0 [K02941]
- VDBG_00621: 60S acidic ribosomal protein P1 [K02942]
- VDBG_06125: 60S acidic ribosomal protein P2 [K02943]
- VDBG_06487: mitochondrial 54S ribosomal protein MRPL1 [K02863]
- VDBG_05109: mitochondrial 54S ribosomal protein RML2 [K02886]
- VDBG_03669: mitochondrial 54S ribosomal protein YmL9 [K02906]
- VDBG_07523: mitochondrial 54S ribosomal protein YmL6 [K02926]
- VDBG_00156: mitochondrial 54S ribosomal protein YmL7/YmL5 [K02931]
- VDBG_08180: mitochondrial 54S ribosomal protein YmL16 [K02933]
- VDBG_00915: mitochondrial 54S ribosomal protein YmL19 [K02867]
- VDBG_08691: putative mitochondrial 54S ribosomal protein MNP1 [K02935]
- VDBG_06640: mitochondrial 54S ribosomal protein YmL23 [K02871]
- VDBG_07810: mitochondrial 54S ribosomal protein YmL10/YmL18 [K02876]
- VDBG_02834: hypothetical protein [K02884]
- VDBG_06127: hypothetical protein [K02888]
- VDBG_00898: hypothetical protein [K02892]
- VDBG_05268: KOW motif domain-containing protein [K02895]
- VDBG_04024: 54S ribosomal protein L24 [K02902]
- VDBG_05320: mitochondrial 54S ribosomal protein YmL33 [K02907]
- VDBG_05520: hypothetical protein [K02911]
- VDBG_03357: hypothetical protein [K02914]
- VDBG_03922: hypothetical protein [K02919]
- VDBG_01374: hypothetical protein [K17421]
- VDBG_08094: hypothetical protein [K17422]
- VDBG_06829: mitochondrial 54S ribosomal protein MRPL51 [K17424]
- VDBG_08901: 50S ribosomal subunit L30 [K17427]
- VDBG_04377: 50S ribosomal protein L4 [K17428]
- VDBG_03433: hypothetical protein [K17430]
- VDBG_04576: mitochondrial 54S ribosomal protein YmL44 [K17434]
- VDBG_04844: hypothetical protein [K17435]
- VDBG_03586: hypothetical protein [K15033; EC 3.1.1.29]
- VDBG_06441: RNase III domain-containing protein [K17437]
- VDBG_04917: hypothetical protein [K17438]
- VDBG_07522: 54S ribosomal protein L35 [K17439]
- VDBG_01608: 50S ribosomal protein Mrp49 [K17440]

Name of this pathway: Ribosome - Verticillium alfalfae
KEGG pathway val03010
Class: Genetic Information Processing > Translation
